A KEGG organism pathway
Organism: Micromonospora halotolerans (Prokaryotes > Bacteria > Actinomycetota > Micromonospora)
Genes are placed on KEGG's reference pathway by orthology. The organism may not use every step.

## Reactions
* Sphingosine 1-phosphate => Ethanolamine phosphate. Sphingosine 1-phosphate <=> Ethanolamine phosphate + Hexadecenal (R06516, EC 4.1.2.27). Catalysed by sphinganine-1-phosphate aldolase: RMN56_15000.
* Sphinganine 1-phosphate => Ethanolamine phosphate. Sphinganine 1-phosphate <=> Ethanolamine phosphate + Hexadecanal (R02464, EC 4.1.2.27). Catalysed by sphinganine-1-phosphate aldolase: RMN56_15000.
* Digalactosylceramide => Galactosylceramide. Digalactosylceramide + H2O <=> Galactosylceramide + D-Galactose (R04019, EC 3.2.1.22). Catalysed by alpha-galactosidase: RMN56_02705.
* Glucosylceramide => N-Acylsphingosine. Glucosylceramide + H2O <=> D-Glucose + N-Acylsphingosine (R01498, EC 3.2.1.45). Catalysed by glucosylceramidase: RMN56_27510.
* Gangliotriaosylceramide-II3 sulfate => Lactosylceramide sulfate. Gangliotriaosylceramide-II3 sulfate + H2O <=> Lactosylceramide sulfate + N-Acetyl-D-galactosamine (R12963, EC 3.2.1.52). Catalysed by hexosaminidase: RMN56_18725.
* GM4 => Galactosylceramide. Galactosylceramide + N-Acetylneuraminate <=> GM4 + H2O (R04018, EC 3.2.1.18). Catalysed by sialidase-1: RMN56_29375, RMN56_29435, RMN56_29450.
* Globoside => alpha-D-Galactosyl-(1->4)-beta-D-galactosyl-(1->4)-beta-D-glucosyl-(1<->1)-ceramide. alpha-D-Galactosyl-(1->4)-beta-D-galactosyl-(1->4)-beta-D-glucosyl-(1<->1)-ceramide + N-Acetyl-D-galactosamine <=> Globoside + H2O (R04184, EC 3.2.1.52). Catalysed by hexosaminidase: RMN56_18725.
* alpha-D-Galactosyl-(1->4)-beta-D-galactosyl-(1->4)-beta-D-glucosyl-(1<->1)-ceramide => Lactosylceramide. alpha-D-Galactosyl-(1->4)-beta-D-galactosyl-(1->4)-beta-D-glucosyl-(1<->1)-ceramide + H2O <=> D-Galactose + Lactosylceramide (R03618, EC 3.2.1.22). Catalysed by alpha-galactosidase: RMN56_02705.
* N-Acetyl-D-galactosaminyl-(N-acetylneuraminyl)-D-galactosyl-D-glucosylceramide => GM3. N-Acetyl-D-galactosaminyl-(N-acetylneuraminyl)-D-galactosyl-D-glucosylceramide + H2O <=> GM3 + N-Acetyl-D-galactosamine (R04586, EC 3.2.1.52). Catalysed by hexosaminidase: RMN56_18725.
* GM3 => Lactosylceramide. Lactosylceramide + N-Acetylneuraminate <=> GM3 + H2O (R03491, EC 3.2.1.18). Catalysed by sialidase-1: RMN56_29375, RMN56_29435, RMN56_29450.
* GA2 => Lactosylceramide. GA2 + H2O <=> Lactosylceramide + N-Acetyl-D-galactosamine (R03492, EC 3.2.1.52). Catalysed by hexosaminidase: RMN56_18725.
* D-Glucosylsphingosine => Sphingosine. D-Glucosylsphingosine + H2O <=> D-Glucose + Sphingosine (R13178, EC 3.2.1.45). Catalysed by glucosylceramidase: RMN56_27510.

Name of this pathway: Sphingolipid metabolism - Micromonospora halotolerans
KEGG pathway mhaw00600
Class: Metabolism > Lipid metabolism
